# Vancomycin resistance - Xanthomonas vesicatoria
KEGG pathway xve01502
Organism: Xanthomonas vesicatoria (Prokaryotes > Bacteria > other Gammaproteobacteria > Xanthomonas)
Genes are placed on KEGG's reference pathway by orthology. The organism may not use every step.
Class: Human Diseases > Drug resistance: antimicrobial

Genes:
* BJD12_10140: D-alanyl-D-alanine dipeptidase [K08641; EC 3.4.13.22]
* BJD12_13780: D-alanine--D-alanine ligase A [K01921; EC 6.3.2.4]
* BJD12_16890: D-alanine--D-alanine ligase [K01921; EC 6.3.2.4]
* BJD12_09320: alanine racemase [K01775; EC 5.1.1.1]
* BJD12_16865: UDP-N-acetylmuramoylalanyl-D-glutamyl-2,6-diaminopimelate--D-alanyl-D-alanine ligase [K01929; EC 6.3.2.10]
* BJD12_16870: phospho-N-acetylmuramoyl-pentapeptide-transferase [K01000; EC 2.7.8.13]
* BJD12_16880: undecaprenyldiphospho-muramoylpentapeptide beta-N-acetylglucosaminyltransferase [K02563; EC 2.4.1.227]
* BJD12_19460: peptidase [K07260; EC 3.4.17.14]
